Fatty acid biosynthesis in Paracoccus alkanivorans

Class: Lipid metabolism. Proteins placed by automatic annotation (unreviewed entries).

Member: enoyl-[acyl-carrier-protein] reductase (NADH) (EC 1.3.1.9). Genes: C9E81_20960 (A0A3M0M163), C9E81_05005 (A0A3M0MEQ6)
  a 2,3-saturated acyl-[ACP] + NAD(+) = a (2E)-enoyl-[ACP] + NADH + H(+) [RHEA:10240]
Member: beta-ketoacyl-[acyl-carrier-protein] synthase III (EC 2.3.1.180). Genes: fabH (C9E81_07920, A0A3M0MGN2)
  malonyl-[ACP] + acetyl-CoA + H(+) = 3-oxobutanoyl-[ACP] + CO2 + CoA [RHEA:12080]
Member: 3-hydroxyacyl-[acyl-carrier-protein] dehydratase (EC 4.2.1.59). Genes: C9E81_04995 (A0A3M0ME88)
  a (3R)-hydroxyacyl-[ACP] = a (2E)-enoyl-[ACP] + H2O [RHEA:13097]
Member: 3-oxoacyl-[acyl-carrier-protein] reductase (EC 1.1.1.100). Genes: C9E81_03255 (A0A3M0N221)
  a (3R)-hydroxyacyl-[ACP] + NADP(+) = a 3-oxoacyl-[ACP] + NADPH + H(+) [RHEA:17397]
Member: beta-ketoacyl-[acyl-carrier-protein] synthase I (EC 2.3.1.41); beta-ketoacyl-[acyl-carrier-protein] synthase II (EC 2.3.1.179). Genes: fabF (C9E81_14920, A0A3M0MT20)
  a fatty acyl-[ACP] + malonyl-[ACP] + H(+) = a 3-oxoacyl-[ACP] + holo-[ACP] + CO2 [RHEA:22836]
  (9Z)-hexadecenoyl-[ACP] + malonyl-[ACP] + H(+) = 3-oxo-(11Z)-octadecenoyl-[ACP] + holo-[ACP] + CO2 [RHEA:55040]
Other members. Genes: accB (C9E81_09045, A0A3M0MDD6), acpP (C9E81_03250, A0A3M0MJ15)
